7,8-dihydroneopterin triphosphate biosynthesis in Streptomyces marianii

Class: Cofactor biosynthesis. Proteins placed by automatic annotation (unreviewed entries).

Sub-pathway: 7,8-dihydroneopterin triphosphate from GTP
Step 1 of 1: GTP cyclohydrolase I (EC 3.5.4.16). Genes: folE (FEF34_16365, A0A5R9E3I5)
  GTP + H2O = 7,8-dihydroneopterin 3'-triphosphate + formate + H(+) [RHEA:17473]
